Nucleotide metabolism > purines > GMP biosynthesis > IMP dehydrogenase (IMPDH)
Schrenkiella parvula, MapMan bin assignment (PLAZA 5.0)

Identifier: 6.1.2.2
Parent bin: Nucleotide metabolism > purines > GMP biosynthesis

Genes assigned to this bin (2):
- Sp5g34520
- Sp1g14530
